Lipopolysaccharide biosynthesis in Pseudactinobacillus ducreyi
Subsystem of 730.26 (emmamglass/ProbioticsAndWomensHealth), a genome-scale metabolic model of Pseudactinobacillus ducreyi. It holds 21 reactions and 23 genes.
The model file names no subsystems; reactions are grouped by the subsystem or pathway that their identifiers have in BiGG, VMH, KEGG or MetaCyc, so a group may be only a fragment of its pathway.
Identifiers like hdu:HD_1666 are KEGG genes, often of other species, which seem to stand in for this genome's matching genes.

reaction | equation | compartment | EC | gene rule | PMID
rxn16613_c: D-Glycero-Alpha-D-Manno-Heptose 1,7-Bisphosphate 7-Phosphohydrolase | (5R)-5-[(1R)-1-hydroxy-2-(phosphonatooxy)ethyl]-1-O-phosphonato-alpha-D-lyxopyranose + H2O <-> 1-O-phosphonato-D-glycero-alpha-D-manno-heptopyranose + Phosphate | cytosol | 3.1.3.83 | hdu:HD_1666 | -
rxn13947_c: sedoheptulose 7-phosphate isomerase | Sedoheptulose7-phosphate <-> D-Glycero-D-manno-heptose7-phosphate | cytosol | 5.3.1.28 | hdu:HD_0801 or hdu:HD_1228 | -
rxn13941_c: D-glycero-D-manno-heptose 7-phosphate kinase | ATP + D-Glycero-D-manno-heptose7-phosphate <-> ADP + H+ + D-Glycero-D-manno-heptose1-7-bisphosphate | cytosol | 2.7.1.167 | hdu:HD_1182 | -
rxn03919_c: D-Glycero-Beta-D-Manno-Heptose 1,7-Bisphosphate 7-Phosphohydrolase | D-Glycero-D-manno-heptose1-7-bisphosphate + H2O <-> D-Glycero-D-manno-heptose1-phosphate + Phosphate | cytosol | 3.1.3.82 | hdu:HD_1666 | -
rxn13940_c: D-glycero-D-manno-hepose 1-phosphate adenyltransferase | ATP + D-Glycero-D-manno-heptose1-phosphate -> PPi + ADP-D-glycero-D-manno-heptose | cytosol | 2.7.7.70 | hdu:HD_1182 | -
rxn03511_c: ADP-D-glycero-D-manno-heptose 6-epimerase | ADP-D-glycero-D-manno-heptose <-> ADP-L-glycero-D-manno-heptose | cytosol | 5.1.3.20 | hdu:HD_1890 | -
rxn16611_c: D-glycero-alpha-D-manno-heptose 7-phosphate aldose-ketose-isomerase | Sedoheptulose7-phosphate <-> (5R)-5-[(1R)-1-hydroxy-2-(phosphonatooxy)ethyl]-alpha-D-lyxopyranose | cytosol | 5.3.1.28 | hdu:HD_0801 or hdu:HD_1228 | -
rxn32365_c: 2-Dehydro-3-deoxy-D-octonate-8-phosphate | H2O + Phosphoenolpyruvate + D-Arabinose5-phosphate -> 3-Deoxy-D-manno-octulosonate8-phosphate + Phosphate | cytosol | 2.5.1.55, 4.1.2.16 | hdu:HD_0857 | -
rxn32076_c: 3-Deoxy-Manno-Octulosonate-8-Phosphatase | H2O + 3-Deoxy-D-manno-octulosonate8-phosphate -> KDO + Phosphate | cytosol | 3.1.3.45 | hdu:HD_0297 | -
rxn02405_c: CTP:3-deoxy-D-manno-octulosonate cytidylyltransferase | CTP + KDO -> CMP-KDO + PPi + H+ | cytosol | 2.7.7.38 | hdu:HD_0334 | -
rxn03439_c: Cmp-3-Deoxy-D-Manno-Oct-2-Ulosonate:(Kdo)-Lipid Iva 3-Deoxy-D-Manno-Oct-2-Ulosonate Transferase | CMP-KDO + KDO-lipid IV(A) <-> kdo2-lipid iva + CMP + H+ | cytosol | 2.4.99.13 | hdu:HD_0454 or hor:Hore_18890 or hhl:Halha_2401 | -
rxn20026_c: LAUROYLACYLTRAN-RXN | kdo2-lipid iva + Dodecanoyl-ACP <-> Lauroyl-KDO2-lipid IV(A) + ACP | cytosol | 2.3.1.-, 2.3.1.241 | hdu:HD_1106 | -
rxn06848_c: Endotoxin Synthesis (myristoyl transferase) | kdo2-lipid a + ACP <-> Lauroyl-KDO2-lipid IV(A) + Myristoyl-ACP | cytosol | 2.3.1.- | btrh:F543_17070 or hdu:HD_0404 | -
rxn06723_c: (3R)-3-Hydroxymyristoyl-[Acyl-Carrier Protein]:Udp-3-O-[(3R)-3-Hydroxymyristoyl]-Alpha-D-Glucosamine N-Acetyltransferase | UDP-2,3-bis(3-hydroxytetradecanoyl)glucosamine + ACP <-> UDP-3-O-(beta-hydroxymyristoyl)-D-glucosamine + HMA | cytosol | 2.3.1.191 | hdu:HD_1189 | -
rxn31098_c: LpxC deacetylase | UDP-3-O-(beta-hydroxymyristoyl)-N-acetylglucosamine + H2O <-> Acetate + UDP-3-O-(beta-hydroxymyristoyl)-D-glucosamine | cytosol | 3.5.1.108 | hdu:HD_0816 | -
rxn06729_c: (R)-3-Hydroxytetradecanoly-[Acyl-Carrier-Protein]:Udp-N-Acetyl-Glucosamine 3-O-(3-Hydroxytetradecanoyl)Transferase | UDP-N-acetylglucosamine + H+ + HMA <-> UDP-3-O-(beta-hydroxymyristoyl)-N-acetylglucosamine + ACP | cytosol | 2.3.1.129 | hdu:HD_1187 | -
rxn03182_c: Cmp-3-Deoxy-D-Manno-Oct-2-Ulosonate:Lipid Iva 3-Deoxy-D-Manno-Oct-2-Ulosonate Transferase | CMP-KDO + Lipid IV(A) <-> KDO-lipid IV(A) + CMP + H+ | cytosol | 2.4.99.12 | hdu:HD_0454 or hor:Hore_18890 or hhl:Halha_2401 | -
rxn21639_c: Atp:(Kdo)-Lipid Iva 3-Deoxy-Alpha-D-Manno-Oct-2-Ulopyranose 4-Phosphotransferase | ATP + KDO-lipid IV(A) <-> 4-O-Phospho-alpha-Kdo-(2->6)-lipid IVA + ADP + H+ | cytosol | 2.7.1.166 | hdu:HD_1101 | -
rxn20046_c: Udp-2,3-Diacylglucosamine Pyrophosphatase | H2O + UDP-2,3-bis(3-hydroxytetradecanoyl)glucosamine -> 2 H+ + UMP + Lipid X | cytosol | 3.6.1.54 | hdu:HD_1938 | -
rxn03159_c: Udp-2,3-Bis(3-Hydroxytetradecanoyl)Glucosamine:2,3-Bis-(3-Hydroxytetradecanoyl)-Alpha-D-Glucosaminyl-1-Phosphate 2,3-Bis(3-Hydroxytetradecanoyl)-Glucosaminyltransferase | UDP-2,3-bis(3-hydroxytetradecanoyl)glucosamine + Lipid X <-> Lipid A disaccharide + UDP | cytosol | 2.4.1.182 | hdu:HD_0846 or bacc:BRDCF_p905 | -
rxn27286_c: Lipid-A 4'-Kinase | ATP + Lipid A disaccharide <-> Lipid IV(A) + ADP + H+ | cytosol | 2.7.1.130 | hdu:HD_0217 or vei:Veis_4893 | -

Genes: hdu:HD_0846, bacc:BRDCF_p905, hdu:HD_1890, hdu:HD_0217, vei:Veis_4893, hdu:HD_1666, hdu:HD_0454, hor:Hore_18890, hhl:Halha_2401, hdu:HD_0801, hdu:HD_1228, btrh:F543_17070, hdu:HD_0404, hdu:HD_0857, hdu:HD_1106, hdu:HD_0297, hdu:HD_1938, hdu:HD_1101, hdu:HD_1189, hdu:HD_1182, hdu:HD_0816, hdu:HD_1187, hdu:HD_0334